MapMan bin: Protein biosynthesis > ribosome biogenesis > large ribosomal subunit (LSU) > LSU processome > pre-60S ribosomal subunit nuclear assembly > PES-BOP1-WDR12 (PeBoW) complex > component BOP1
Species: Dioscorea dumetorum
Database: MapMan bin assignment (PLAZA 5.0)
Identifier: 17.1.2.2.1.10.2
Parent bin: Protein biosynthesis > ribosome biogenesis > large ribosomal subunit (LSU) > LSU processome > pre-60S ribosomal subunit nuclear assembly > PES-BOP1-WDR12 (PeBoW) complex

Genes assigned to this bin (1):
- DDU550G0655
